Reactions with no subsystem in Alcanivorax borkumensis SK2
Subsystem of EMBL GEMs Alcanivorax borkumensis SK2, a genome-scale metabolic model of Alcanivorax borkumensis SK2. It holds 15 reactions and 10 genes.

1. Alcohol dehydrogenase (propanol), EC 1.1.1.202
   NAD+ + 1-Propanol <-> H+ + NADH + Propanal  (cytosol)
   Genes: WP_041704926.1

2. Arsenate reductase (thioredoxin), EC 1.20.4.4
   Arsenate + Reduced thioredoxin -> Arsenite + H2O + Oxidized thioredoxin  (cytosol)
   Genes: WP_011589950.1

3. CYSS2, EC 2.5.1.47
   O-Acetyl-L-serine + Thiosulfate -> Acetate + S-Sulfo-L-cysteine  (cytosol)
   Genes: WP_011588907.1

4. SCYSSL
   2 Reduced glutathione + S-Sulfo-L-cysteine <-> L-Cysteine + Oxidized glutathione + H+ + Sulfite  (cytosol)

5. Biomass reaction
   0.000215957 10-Formyltetrahydrofolate + 0.497466 L-Alanine + 0.000215957 S-Adenosyl-L-methionine + 0.286451 L-Arginine + 0.233442 L-Asparagine + 0.233442 L-Aspartate + 52.4155 ATP + 0.00504062 Calcium + 0.00504062 Chloride + 0.000557809 CoA + 9.68419e-05 Co2+ + 0.129292 CTP + 0.000686609 Cu2+ + 0.0886878 L-Cysteine + 0.0253397 DATP + 0.0261638 DCTP + 0.0261638 DGTP + 0.0253397 DTTP + 0.000215957 FAD + 0.00650293 Fe2+ + 0.00756142 Fe3+ + 0.254849 L-Glutamine + 0.254849 L-Glutamate + 0.59329 Glycine + 0.208303 GTP + 47.0666 H2O + 0.0917461 L-Histidine + 0.281354 L-Isoleucine + 0.189029 Potassium + 0.436303 L-Leucine + 0.332324 L-Lysine + 0.148832 L-Methionine + 0.00840103 Magnesium + 0.000215957 5,10-Methylenetetrahydrofolate + 0.000669178 Mn2+ + 9.68419e-05 Menaquinol 8 + 0.00177318 NAD+ + 0.000432883 NADP+ + 0.179414 L-Phenylalanine + 0.214074 L-Proline + 0.000215957 Pyridoxal 5'-phosphate + 0.000215957 Riboflavin + 0.208977 L-Serine + 0.004201 Sulfate + 0.000215957 5,6,7,8-Tetrahydrofolate + 0.000215957 Thiamine diphosphate + 0.245675 L-Threonine + 0.0550478 L-Tryptophan + 0.133541 L-Tyrosine + 0.0968419 Undecaprenyl-diphospho-N-acetylmuramoyl-(N-acetylglucosamine)-L-ala-D-glu-meso-2,6-diaminopimeloyl-D-ala-D-ala + 0.139553 UTP + 0.409798 L-Valine + 0.000330231 Zinc -> 52.2462 ADP + 52.2462 H+ + 52.242 Phosphate + 0.749462 Diphosphate  (cytosol)

6. 3 hydroxyacyl CoA dehydratase  3 hydroxydodecanoyl CoA
   (S)-3-Hydroxydodecanoyl-CoA <-> H2O + Trans Dodec 2 enoyl CoA  (cytosol)
   Genes: WP_011587812.1

7. Glutaredoxin reductase, EC 1.8.4.2
   Glutaredoxin (oxidized) + 2 Reduced glutathione -> Glutaredoxin (reduced) + Oxidized glutathione  (cytosol)
   Genes: WP_011588007.1 or WP_011589548.1

8. Glutathione peroxidase
   Oxidized glutathione + 2 H2O <-> 2 Reduced glutathione + Hydrogen peroxide  (extracellular space)
   Genes: WP_011589909.1

9. 3-ketoacyl-CoA thiolase, EC 2.3.1.9
   3-Oxohexanoyl-CoA + CoA -> Acetyl-CoA + Butanoyl-CoA  (cytosol)
   Genes: WP_011588934.1 or WP_011589726.1 or WP_035460699.1

10. Hydroxymethylglutaryl CoA synthase (ir), EC 2.3.3.10
   Acetoacetyl-CoA + Acetyl-CoA + H2O -> CoA + H+ + Hydroxymethylglutaryl CoA  (cytosol)

11. 3-ketoacyl-CoA thiolase, EC 2.3.1.9
   3-Oxooctanoyl-CoA + CoA -> Acetyl-CoA + Hexanoyl-CoA (n-C6:0CoA)  (cytosol)
   Genes: WP_011588934.1 or WP_011589726.1

12. 3-ketoacyl-CoA thiolase, EC 2.3.1.9
   3-Oxodecanoyl-CoA + CoA -> Acetyl-CoA + Octanoyl-CoA (n-C8:0CoA)  (cytosol)
   Genes: WP_011588934.1 or WP_011589726.1

13. 3-ketoacyl-CoA thiolase, EC 2.3.1.9
   3-Oxododecanoyl-CoA + CoA -> Acetyl-CoA + Decanoyl-CoA (n-C10:0CoA)  (cytosol)
   Genes: WP_011588934.1 or WP_011589726.1

14. 3-ketoacyl-CoA thiolase, EC 2.3.1.9
   3-Oxotetradecanoyl-CoA + CoA -> Acetyl-CoA + Dodecanoyl-CoA (n-C12:0CoA)  (cytosol)
   Genes: WP_011588934.1 or WP_011589726.1

15. 3-ketoacyl-CoA thiolase, EC 2.3.1.9
   3-Oxohexadecanoyl-CoA + CoA -> Acetyl-CoA + Tetradecanoyl-CoA (n-C14:0CoA)  (cytosol)
   Genes: WP_011588934.1 or WP_011589726.1